Organism: Hordeum vulgare
Source: MapMan bin assignment (PLAZA 5.0)

Genes assigned to this bin (1):
- Horvu_MOREX_2H01G765100

MapMan bin: Amino acid metabolism > biosynthesis > aspartate family > aspartate-derived amino acids > methionine > salvage pathway > methylthioribose kinase (MTK)
Identifier: 4.1.2.2.6.4.2
Parent bin: Amino acid metabolism > biosynthesis > aspartate family > aspartate-derived amino acids > methionine > salvage pathway
